L-methionine biosynthesis via salvage pathway in Daphnia atkinsoni

Class: Amino-acid biosynthesis. Proteins placed by automatic annotation (unreviewed entries).

Sub-pathway: L-methionine from S-methyl-5-thio-alpha-D-ribose 1-phosphate
Step 1 of 6: S-methyl-5-thioribose-1-phosphate isomerase (EC 5.3.1.23). Genes: EOG090X08IP (A0A4Y7LVZ8)
  5-(methylsulfanyl)-alpha-D-ribose 1-phosphate = 5-(methylsulfanyl)-D-ribulose 1-phosphate [RHEA:19989]
Step 2 of 6: methylthioribulose 1-phosphate dehydratase (EC 4.2.1.109). Genes: EOG090X0D1G (A0A4Y7M262)
  5-(methylsulfanyl)-D-ribulose 1-phosphate = 5-methylsulfanyl-2,3-dioxopentyl phosphate + H2O [RHEA:15549]
